Pathway: Acarbose and validamycin biosynthesis - Mariniblastus fucicola
KEGG pathway mff00525
Organism: Mariniblastus fucicola (Prokaryotes > Bacteria > Planctomycetota > Mariniblastus)
Derived from the reference map by orthology, which does not show that the pathway is active here.
Class: Metabolism > Biosynthesis of other secondary metabolites

Reactions:
- D-Glucose 1-phosphate => dTDP-glucose. dTTP + D-Glucose 1-phosphate <=> Diphosphate + dTDP-glucose (R02328, EC 2.7.7.24). Catalysed by glucose-1-phosphate thymidylyltransferase: rmlA (MFFC18_01350).
- dTDP-glucose => dTDP-4-oxo-6-deoxy-D-glucose. dTDP-glucose <=> dTDP-4-oxo-6-deoxy-D-glucose + H2O (R06513, EC 4.2.1.46). Catalysed by dTDP-glucose 4,6-dehydratase: rffG_1 (MFFC18_01340).
